One subsystem of KBase model GCF_001597285.1, a genome-scale metabolic model of Aquipseudomonas alcaligenes: 3 reactions and 10 genes.
The model file names no subsystems; reactions are grouped by the subsystem or pathway that their identifiers have in BiGG, VMH, KEGG or MetaCyc, so a group may be only a fragment of its pathway.

1. ATP:glycerol 3-phosphotransferase, EC 2.7.1.30
   ATP + Glycerol ⇌ ADP + H+ + Glycerol-3-phosphate  (cytosol)
   Genes: glpK [A0T30_RS15675]
   KEGG R00847

2. Glycerol:NAD+ oxidoreductase, EC 1.1.1.-, 1.1.1.1, 1.1.1.21
   NAD + Glycerol ⇌ NADH + H+ + D-Glyceraldehyde  (cytosol)
   Genes: ahr [A0T30_RS05300] and adhP [A0T30_RS01280] and A0T30_RS04965 and A0T30_RS17665 and A0T30_RS17305
   KEGG R01036

3. D-Glyceraldehyde:NAD+ oxidoreductase, EC 1.2.1.3
   H2O + NAD + D-Glyceraldehyde → NADH + 2 H+ + Glycerate  (cytosol)
   Genes: A0T30_RS04970 and exaC [A0T30_RS04955] and A0T30_RS00975 and A0T30_RS00455
   KEGG R01752

Subsystem: Glycerolipid metabolism